Chorismate biosynthesis in Nocardioides guangzhouensis

Class: Metabolic intermediate biosynthesis. Proteins placed by automatic annotation (unreviewed entries).

Sub-pathway: chorismate from D-erythrose 4-phosphate and phosphoenolpyruvate
Step 1 of 7: 3-deoxy-7-phosphoheptulonate synthase (EC 2.5.1.54). Genes: EKO23_11875 (A0A4Q4ZE90)
  D-erythrose 4-phosphate + phosphoenolpyruvate + H2O = 7-phospho-2-dehydro-3-deoxy-D-arabino-heptonate + phosphate [RHEA:14717]
Step 2 of 7: 3-dehydroquinate synthase (EC 4.2.3.4). Genes: aroB (EKO23_10750, A0A4V1XZA7)
  7-phospho-2-dehydro-3-deoxy-D-arabino-heptonate = 3-dehydroquinate + phosphate [RHEA:21968]
Step 3 of 7: 3-dehydroquinate dehydratase (EC 4.2.1.10). Genes: aroQ (EKO23_10745, A0A4Q4ZEB5)
  3-dehydroquinate = 3-dehydroshikimate + H2O [RHEA:21096]
Step 5 of 7: shikimate kinase (EC 2.7.1.71). Genes: aroK (EKO23_10755, A0A4Q4ZDD3)
  shikimate + ATP = 3-phosphoshikimate + ADP + H(+) [RHEA:13121]
Step 6 of 7: 3-phosphoshikimate 1-carboxyvinyltransferase (EC 2.5.1.19). Genes: aroA (EKO23_22095, A0A4Q4Z5Q3)
  3-phosphoshikimate + phosphoenolpyruvate = 5-O-(1-carboxyvinyl)-3-phosphoshikimate + phosphate [RHEA:21256]
Step 7 of 7: chorismate synthase (EC 4.2.3.5). Genes: aroC (EKO23_10760, A0A4Q4ZFB5)
  5-O-(1-carboxyvinyl)-3-phosphoshikimate = chorismate + phosphate [RHEA:21020]
